Organism: Lipotes vexillifer. Proteins placed by automatic annotation (unreviewed entries).

Sub-pathway: S-methyl-5-thio-alpha-D-ribose 1-phosphate from S-methyl-5'-thioadenosine (phosphorylase route)
Step 1 of 1: S-methyl-5'-thioadenosine phosphorylase (EC 2.4.2.28). Genes: MTAP (A0A340X7F5)
  S-methyl-5'-thioadenosine + phosphate = 5-(methylsulfanyl)-alpha-D-ribose 1-phosphate + adenine [RHEA:11852]

Sub-pathway: L-methionine from S-methyl-5-thio-alpha-D-ribose 1-phosphate
Step 1 of 6: S-methyl-5-thioribose-1-phosphate isomerase (EC 5.3.1.23). Genes: MRI1 (A0A340Y9N9)
  5-(methylsulfanyl)-alpha-D-ribose 1-phosphate = 5-(methylsulfanyl)-D-ribulose 1-phosphate [RHEA:19989]
Step 2 of 6: methylthioribulose 1-phosphate dehydratase (EC 4.2.1.109). Genes: APIP (A0A340Y6X5)
  5-(methylsulfanyl)-D-ribulose 1-phosphate = 5-methylsulfanyl-2,3-dioxopentyl phosphate + H2O [RHEA:15549]
Step 3 of 6: acireductone synthase (EC 3.1.3.77). Genes: ENOPH1 (A0A340WKI2)
  5-methylsulfanyl-2,3-dioxopentyl phosphate + H2O = 1,2-dihydroxy-5-(methylsulfanyl)pent-1-en-3-one + phosphate [RHEA:21700]
Step 5 of 6: acireductone dioxygenase (Ni(2+)-requiring) (EC 1.13.11.53); acireductone dioxygenase (Fe(2+)-requiring) (EC 1.13.11.54). Genes: ADI1 (A0A340Y811)
  1,2-dihydroxy-5-(methylsulfanyl)pent-1-en-3-one + O2 = 3-(methylsulfanyl)propanoate + CO + formate + 2 H(+) [RHEA:14161]
  1,2-dihydroxy-5-(methylsulfanyl)pent-1-en-3-one + O2 = 4-methylsulfanyl-2-oxobutanoate + formate + 2 H(+) [RHEA:24504]

Pathway: L-methionine biosynthesis via salvage pathway (amino-acid biosynthesis) in Lipotes vexillifer.
